Triacylglycerol biosynthesis in Dokdonia sinensis

Class: Glycerolipid metabolism. Proteins placed by automatic annotation (unreviewed entries).

Member: diacylglycerol O-acyltransferase (EC 2.3.1.20). Genes: EAX61_06830 (A0A3M0G658)
  an acyl-CoA + a 1,2-diacyl-sn-glycerol = a triacyl-sn-glycerol + CoA [RHEA:10868]
